Organism: Oryza sativa Japonica Group
Source: MapMan bin assignment (MapMan store resource 541)

Component AUG1 (1):
- LOC4345035 (AUGMIN subunit 1)

Accessory component GIP1 (3):
LOC107277991, LOC4334622, LOC_Os03g32140

Component AUG2 (1):
- LOC4344920 (AUGMIN subunit 2)

Component AUG3 (2):
LOC4342590, LOC4340345

Component AUG4 (1):
- LOC4328100 (AUGMIN subunit 4)

Component AUG5 (1):
LOC4346951

Component AUG6 (1):
- LOC4329199 (AUGMIN subunit 6)

Component AUG7 (1):
- LOC4324930 (AUGMIN subunit 7)

Component AUG8 (1):
- LOC4347094 (AUGMIN subunit 8)

MapMan bin: Cytoskeleton organisation > microtubular network > microtubule Tubulin heterodimer formation > Augmin gamma-Tubulin Ring Complex recruiting complex
Identifier: 20.1.2.2
Parent bin: Cytoskeleton organisation > microtubular network > microtubule Tubulin heterodimer formation
Child terms with annotated genes: Cytoskeleton organisation > microtubular network > microtubule Tubulin heterodimer formation > Augmin gamma-Tubulin Ring Complex recruiting complex > component AUG1 (1); Cytoskeleton organisation > microtubular network > microtubule Tubulin heterodimer formation > Augmin gamma-Tubulin Ring Complex recruiting complex > accessory component GIP1 (3); Cytoskeleton organisation > microtubular network > microtubule Tubulin heterodimer formation > Augmin gamma-Tubulin Ring Complex recruiting complex > component AUG2 (1); Cytoskeleton organisation > microtubular network > microtubule Tubulin heterodimer formation > Augmin gamma-Tubulin Ring Complex recruiting complex > component AUG3 (2); Cytoskeleton organisation > microtubular network > microtubule Tubulin heterodimer formation > Augmin gamma-Tubulin Ring Complex recruiting complex > component AUG4 (1); Cytoskeleton organisation > microtubular network > microtubule Tubulin heterodimer formation > Augmin gamma-Tubulin Ring Complex recruiting complex > component AUG5 (1); Cytoskeleton organisation > microtubular network > microtubule Tubulin heterodimer formation > Augmin gamma-Tubulin Ring Complex recruiting complex > component AUG6 (1); Cytoskeleton organisation > microtubular network > microtubule Tubulin heterodimer formation > Augmin gamma-Tubulin Ring Complex recruiting complex > component AUG7 (1); Cytoskeleton organisation > microtubular network > microtubule Tubulin heterodimer formation > Augmin gamma-Tubulin Ring Complex recruiting complex > component AUG8 (1)
